Acetyl-CoA biosynthesis in Consotaella salsifontis

Class: Metabolic intermediate biosynthesis. Proteins placed by automatic annotation (unreviewed entries).

Sub-pathway: acetyl-CoA from acetate
Step 1 of 2: acetate kinase (EC 2.7.2.1). Genes: ackA (SAMN05428963_101185, A0A1T4LEI8)
  acetate + ATP = acetyl phosphate + ADP [RHEA:11352]
Step 2 of 2: phosphate acetyltransferase (EC 2.3.1.8). Genes: SAMN05428963_101184 (A0A1T4LE41)
  acetyl-CoA + phosphate = acetyl phosphate + CoA [RHEA:19521]
